Organism: Antarcticimicrobium luteum. Proteins placed by automatic annotation (unreviewed entries).

Member: glycerol-3-phosphate dehydrogenase [NAD(P)(+)] (EC 1.1.1.94); glycerol-3-phosphate dehydrogenase (NAD(+)) (EC 1.1.1.8). Genes: gpsA (E1832_15285, A0A4R5UYL6)
  sn-glycerol 3-phosphate + NAD(+) = dihydroxyacetone phosphate + NADH + H(+) [RHEA:11092]
  sn-glycerol 3-phosphate + NADP(+) = dihydroxyacetone phosphate + NADPH + H(+) [RHEA:11096]

Pathway: glycerophospholipid metabolism (membrane lipid metabolism) in Antarcticimicrobium luteum.
